A KEGG organism pathway
Organism: Listeria grayi (Prokaryotes > Bacteria > Bacilli > Listeria)
The steps and any description are KEGG's general ones. This genome's genes are matched to them by orthology.

Genes
- dnaE (NCTC10812_01563): DNA polymerase III subunit alpha [K02337; EC 2.7.7.7]
- polC (NCTC10812_01260): DNA polymerase III polC-type [K03763; EC 2.7.7.7]
- dnaX_2 (NCTC10812_02718): DNA polymerase III subunit tau [K02343; EC 2.7.7.7]
- dnaX_1 (NCTC10812_00104): DNA polymerase III subunit tau [K02341; EC 2.7.7.7]
- NCTC10812_01433: DNA polymerase III subunit delta [K02340; EC 2.7.7.7]
- dnaN (NCTC10812_00002): DNA polymerase III subunit beta [K02338; EC 2.7.7.7]
- dnaC (NCTC10812_00038): Replicative DNA helicase [K02314; EC 5.6.2.3]
- dnaG (NCTC10812_01406): DNA primase [K02316; EC 2.7.7.101]
- ssb (NCTC10812_00030): Helix-destabilizing protein [K03111]
- rnhA (NCTC10812_00942): 14.7 kDa ribonuclease H-like protein [K03469; EC 3.1.26.4]
- rnhB (NCTC10812_01689): Ribonuclease HII [K03470; EC 3.1.26.4]
- rnhC (NCTC10812_01757): Ribonuclease HIII [K03471; EC 3.1.26.4]
- polA (NCTC10812_01555): DNA polymerase I [K02335; EC 2.7.7.7]
- ligA (NCTC10812_01082): DNA ligase [K01972; EC 6.5.1.2]

The pathway described above: DNA replication - Listeria grayi
KEGG pathway lgz03030
Class: Genetic Information Processing > Replication and repair
